MapMan bin: Cell wall organisation > hemicellulose > heteromannan > modification and degradation > mannan O-acetyltransferase (MOAT)
Species: Cucumis sativus
Database: MapMan bin assignment (MapMan store resource 536)
Identifier: 21.2.3.2.1
Parent bin: Cell wall organisation > hemicellulose > heteromannan > modification and degradation

Genes assigned to this bin (2):
- csav3_5g002140
- csav3_7g025190
